Oxidoreductases: acting on the CH-OH group of donors (EC 1.1) in the metabolic network rhea_XANOR of Xanthomonas oryzae pv. oryzae (strain KACC10331 / KXO85)

- histidinol dehydrogenase: L-histidine + 2 NADH + 3 H(+) <=> L-histidinol + 2 NAD(+) + H2O [generic compartment 1]. Genes: XOO2256. EC 1.1.1.23
- L-threonine 3-dehydrogenase: (2S)-2-amino-3-oxobutanoate + NADH + H(+) <=> NAD(+) + L-threonine [generic compartment 1]. Genes: XOO3684. EC 1.1.1.103
- 3-isopropylmalate dehydrogenase: NADH + CO2 + 4-methyl-2-oxopentanoate <=> NAD(+) + (2R,3S)-3-isopropylmalate [generic compartment 1]. Genes: XOO0940. EC 1.1.1.85
- ketol-acid reductoisomerase (NADP(+)): (2R,3R)-2,3-dihydroxy-3-methylpentanoate + NADP(+) <=> NADPH + H(+) + (S)-2-ethyl-2-hydroxy-3-oxobutanoate [generic compartment 1]. Genes: XOO0946. EC 1.1.1.86
- 1-deoxy-D-xylulose-5-phosphate reductoisomerase: NADP(+) + 2-C-methyl-D-erythritol 4-phosphate <=> NADPH + H(+) + 1-deoxy-D-xylulose 5-phosphate [generic compartment 1]. Genes: XOO1970. EC 1.1.1.267
- ketol-acid reductoisomerase (NADP(+)): (2S)-2-acetolactate + NADPH + H(+) <=> NADP(+) + (2R)-2,3-dihydroxy-3-methylbutanoate [generic compartment 1]. Genes: XOO0946. EC 1.1.1.86
- (S)-malate dehydrogenase (NAD(+), oxaloacetate-forming): NADH + H(+) + oxaloacetate <=> (S)-malate + NAD(+) [generic compartment 1]. Genes: XOO0971. EC 1.1.1.37
- glycerol-3-phosphate dehydrogenase [NAD(P)(+)]: NADH + H(+) + dihydroxyacetone phosphate <=> NAD(+) + sn-glycerol 3-phosphate [generic compartment 1]. Genes: XOO4198. EC 1.1.1.94
- glycerol-3-phosphate dehydrogenase [NAD(P)(+)]: NADP(+) + sn-glycerol 3-phosphate <=> NADPH + H(+) + dihydroxyacetone phosphate [generic compartment 1]. Genes: XOO4198. EC 1.1.1.94
